# Porphyrin metabolism - Lactococcus garvieae Lg2
KEGG pathway lgv00860
Organism: Lactococcus garvieae Lg2 (Prokaryotes > Bacteria > Bacilli > Lactococcus)
The steps and any description are KEGG's general ones. This genome's genes are matched to them by orthology.
Class: Metabolism > Metabolism of cofactors and vitamins

Reactions:
* Protoporphyrin => Heme. Protoporphyrin + Fe2+ <=> Heme + 2 H+ (R00310, EC 4.98.1.1). Catalysed by protoporphyrin/coproporphyrin ferrochelatase: LCGL_1676.
* Coproporphyrin III => Fe-coproporphyrin III. Fe-coproporphyrin III + 2 H+ <=> Coproporphyrin III + Fe2+ (R11329, EC 4.99.1.9). Catalysed by protoporphyrin/coproporphyrin ferrochelatase: LCGL_1676.
